L-cysteine biosynthesis in Raphidocelis subcapitata

Class: Amino-acid biosynthesis. Proteins placed by automatic annotation (unreviewed entries).

Other members. Genes: Rsub_01153 (A0A2V0NLX2), Rsub_08886 (A0A2V0P8E7), Rsub_09771 (A0A2V0PAU8), Rsub_09793 (A0A2V0PAX0), Rsub_09618 (A0A2V0PCT6)
